A KEGG organism pathway
Organism: Podospora pseudopauciseta (Eukaryotes > Fungi > Ascomycetes > Sordariomycetes)
Genes are placed on KEGG's reference pathway by orthology. The organism may not use every step.
Only part of this genome's gene assignments is listed here.

## Reaction sequence 1
(1) Tetrahydrofolate <=> 5,10-Methylenetetrahydrofolate. 5,10-Methylenetetrahydrofolate + Glycine + H2O <=> Tetrahydrofolate + L-Serine (R00945, EC 2.1.2.1). Catalysed by glycine hydroxymethyltransferase: CBS2 (QC763_400660), SHM2 (QC763_508990).
(2) 5,10-Methylenetetrahydrofolate <=> 5,10-Methenyltetrahydrofolate. 5,10-Methylenetetrahydrofolate + NADP+ <=> 5,10-Methenyltetrahydrofolate + NADPH (R01220, EC 1.5.1.5). Catalysed by methylenetetrahydrofolate dehydrogenase (NADP+) / methenyltetrahydrofolate cyclohydrolase / formyltetrahydrofolate synthetase: ADE3 (QC763_402740). Alternatively: 5,10-Methylenetetrahydrofolate + NAD+ <=> 5,10-Methenyltetrahydrofolate + NADH (R01218, EC 1.5.1.15). Catalysed by methylenetetrahydrofolate dehydrogenase (NAD+): mtd1 (QC763_116780).
(3) 5,10-Methenyltetrahydrofolate <=> 10-Formyltetrahydrofolate. 5,10-Methenyltetrahydrofolate + H2O <=> 10-Formyltetrahydrofolate + H+ (R01655, EC 3.5.4.9). Catalysed by methylenetetrahydrofolate dehydrogenase (NADP+) / methenyltetrahydrofolate cyclohydrolase / formyltetrahydrofolate synthetase: ADE3.
(4) 10-Formyltetrahydrofolate <=> Tetrahydrofolate. Tetrahydrofolate + Formate + ATP <=> ADP + Orthophosphate + 10-Formyltetrahydrofolate (R00943, EC 6.3.4.3). Catalysed by methylenetetrahydrofolate dehydrogenase (NADP+) / methenyltetrahydrofolate cyclohydrolase / formyltetrahydrofolate synthetase: ADE3.

## Reaction sequence 2
(1) L-Serine + L-Homocysteine => L-Cystathionine. L-Serine + L-Homocysteine <=> L-Cystathionine + H2O (R01290, EC 4.2.1.22). Catalysed by cystathionine beta-synthase: CYS4 (QC763_703260).
(2) L-Cystathionine => L-Cysteine. L-Cystathionine + H2O <=> L-Cysteine + Ammonia + 2-Oxobutanoate (R01001, EC 4.4.1.1). Catalysed by cystathionine gamma-lyase: CYS3_1 (QC763_110800).

## Reaction sequence 3 (genes listed for only part of it)
(1) L-Methionine => S-Adenosyl-L-methionine. Orthophosphate + Diphosphate + S-Adenosyl-L-methionine <=> ATP + L-Methionine + H2O (R00177, EC 2.5.1.6). Catalysed by S-adenosylmethionine synthetase: SAM2 (QC763_116760).
(2) S-Adenosyl-L-methionine => S-Adenosyl-L-homocysteine. Reaction R04858.
(3) S-Adenosyl-L-homocysteine => L-Homocysteine. S-Adenosyl-L-homocysteine + H2O <=> Adenosine + L-Homocysteine (R00192, EC 3.13.2.1). Catalysed by adenosylhomocysteinase: SAH1 (QC763_301860).
(4) L-Serine + L-Homocysteine => L-Cystathionine. Reaction R01290 (CYS4), as in step 1 of reaction sequence 2.

## Further reactions
Tetrahydrofolate <=> 5,10-Methylenetetrahydrofolate. [Protein]-S8-aminomethyldihydrolipoyllysine + Tetrahydrofolate <=> Dihydrolipoylprotein + 5,10-Methylenetetrahydrofolate + Ammonia (R04125, EC 2.1.2.10). Catalysed by glycine cleavage system T protein (aminomethyltransferase): GCV1 (QC763_113750).
5,10-Methylenetetrahydrofolate => 5-Methyltetrahydrofolate. 5-Methyltetrahydrofolate + NADP+ <=> 5,10-Methylenetetrahydrofolate + NADPH + H+ (R01224, EC 1.5.1.53). Catalysed by methylenetetrahydrofolate reductase (NADPH): MET12 (QC763_209160), MET13 (QC763_602690).
5,10-Methylenetetrahydrofolate <=> Dihydrofolate. dUMP + 5,10-Methylenetetrahydrofolate <=> Dihydrofolate + dTMP (R02101, EC 2.1.1.45). Catalysed by thymidylate synthase: TMP1 (QC763_501760).
5,10-Methenyltetrahydrofolate => Folinic acid. Folinic acid <=> 5,10-Methenyltetrahydrofolate + H2O (R02300, EC 2.1.2.10). Catalysed by glycine cleavage system T protein (aminomethyltransferase): GCV1.
5,10-Methenyltetrahydrofolate => Tetrahydrofolate. 5'-Phosphoribosylglycinamide + 5,10-Methenyltetrahydrofolate + H2O <=> 5'-Phosphoribosyl-N-formylglycinamide + Tetrahydrofolate (R04326, EC 2.1.2.2). Catalysed by phosphoribosylglycinamide formyltransferase: ade5 (QC763_208220).
10-Formyltetrahydrofolate <=> Tetrahydrofolate. 10-Formyltetrahydrofolate + 5'-Phosphoribosylglycinamide <=> Tetrahydrofolate + 5'-Phosphoribosyl-N-formylglycinamide (R04325, EC 2.1.2.2). Catalysed by phosphoribosylglycinamide formyltransferase: ade5.
10-Formyltetrahydrofolate <=> Tetrahydrofolate. 10-Formyltetrahydrofolate + 1-(5'-Phosphoribosyl)-5-amino-4-imidazolecarboxamide <=> Tetrahydrofolate + 1-(5'-Phosphoribosyl)-5-formamido-4-imidazolecarboxamide (R04560, EC 2.1.2.3). Catalysed by phosphoribosylaminoimidazolecarboxamide formyltransferase / IMP cyclohydrolase: ADE17 (QC763_109300).
L-Homocysteine => L-Methionine. S-Methyl-L-methionine + L-Homocysteine <=> 2 L-Methionine (R11063, EC 2.1.1.10). Catalysed by homocysteine S-methyltransferase: SAM4 (QC763_105620).

## Other genes on the map
GCV2 (QC763_122300): glycine cleavage system P protein (glycine dehydrogenase) [K00281; EC 1.4.4.2]
LPD1 (QC763_505810): dihydrolipoyl dehydrogenase [K00382; EC 1.8.1.4]
GCV3 (QC763_206200): glycine cleavage system H protein [K02437]

The pathway described above: One carbon pool by folate - Podospora pseudopauciseta
KEGG pathway ppsp00670
Class: Metabolism > Metabolism of cofactors and vitamins

## Modules complete in this genome
C1-unit interconversion, eukaryotes (M00141)
Cysteine biosynthesis, homocysteine + serine => cysteine (M00338)
Glycine cleavage system (M00621)
